1,4-dihydroxy-2-naphthoate biosynthesis in Polystyrenella longa

Class: Quinol/quinone metabolism. Proteins placed by automatic annotation (unreviewed entries).

Other members. Genes: menC_1 (Pla110_19390, A0A518CLW5)
